One subsystem of Gut microbiome atlas model msp_0920, a genome-scale metabolic model of unclassified Prevotellaceae (metagenomic species pangenome msp_0920): 6 reactions.
The model file names no subsystems; reactions are grouped by the subsystem or pathway that their identifiers have in BiGG, VMH, KEGG or MetaCyc, so a group may be only a fragment of its pathway.

1. Isocitrate:NADP+ oxidoreductase (decarboxylating), EC 1.1.1.42
   NADP + Isocitrate => NADPH + CO2 + 2-Oxoglutarate  (cytosol)

2. glutathione hydralase (periplasmic), EC 2.3.2.2, 3.4.11.4
   H2O + GSH <=> L-Glutamate + Cys-Gly  (cytosol)

3. membrane alanyl aminopeptidase, EC 3.4.11.2, 3.4.11.1, 3.4.11.23, 3.4.13.3
   H2O + Cys-Gly <=> Glycine + L-Cysteine  (cytosol)

4. S-adenosylmethioninamine:cadaverine 3-aminopropyltransferase, EC 2.5.1.16
   S-Adenosylmethioninamine + Cadaverine => H+ + 5-Methylthioadenosine + Aminopropylcadaverine  (cytosol)

5. 2'-deoxyribonucleoside-diphosphate:tryparedoxin-disulfide, EC 1.17.4.1
   H2O + 2'-Deoxyribonucleoside diphosphate + Tryparedoxin disulfide => 2 H+ + Ribonucleoside diphosphate + Tryparedoxin  (cytosol)

6. 2'-deoxyribonucleoside-diphosphate:trypanothione-disulfide, EC 1.17.4.1
   TSH + Ribonucleoside diphosphate => H2O + TSST + 2'-Deoxyribonucleoside diphosphate  (cytosol)

Subsystem: Glutathione metabolism